Cysteine biosynthesis in Chloroflexus aggregans DSM 9485

Genome GCF_000021945.1 (Chloroflexota); 4 of 8 orthologous groups present.

- MET3, Sulfate adenylyltransferase small subunit (COG2046; EC 2.7.7.4): CAGG_RS07695 (WP_015940311.1, 569 aa)
- CysC, Adenylylsulfate kinase (COG0529; EC 2.7.1.25): CAGG_RS07695 (WP_015940311.1, 569 aa)
- CysE, Serine acetyltransferase (COG1045; EC 2.3.1.30): CAGG_RS08565 (WP_015940486.1, 256 aa), CAGG_RS09855 (WP_015940732.1, 203 aa), CAGG_RS11800 (WP_015941107.1, 188 aa)
- CysK, Cysteine synthase (COG0031; EC 2.5.1.47): CAGG_RS04715 (WP_012616236.1, 309 aa), CAGG_RS10050 (WP_015940768.1, 309 aa)
Not found in this genome: CysN (COG2895), CysH (COG0175), CysJ (COG0369), CysI (COG0155)
